Secologanin and strictosidine biosynthesis

Organism: Cajanus cajan
Source: Plant Reactome R-CCA-1119438; GO: terpenoid biosynthetic process (GO:0016114)

Inferred computationally, by protein orthology, from the curated rice pathway; names of forms and residue numbers follow that pathway's proteins.

Part of: Secondary metabolism

Steps in order:

Reaction 1: Aromatic-L-amino-acid decarboxylase
Inputs: L-Trp
Outputs: CO2 + tryptamine
Takes place in: cytosol
Enzyme or catalyst: Tryptophan decarboxylase, aromatic-L-amino-acid decarboxylase activity (EC 4.1.1.28)
Where:
  L-Trp = L-tryptophan zwitterion
  Tryptophan decarboxylase = any of Homologues of Tryptophan decarboxylase (LOC_OS05G43510.1), C.cajan_16453
  Homologues of Tryptophan decarboxylase (LOC_OS05G43510.1) = any of C.cajan_39332, C.cajan_45108
Followed by: step 2
Leads on, in another pathway, to: tryptamine+H2O+O2->ammonia+indole acetaldehyde+H2O2 (in IAA biosynthesis I); tryptamine+O2+NADPH->N-hydroxyl-tryptamine+H2O+NADP+ (in IAA biosynthesis I)

Reaction 2: Strictosidine synthase
Inputs: tryptamine + secologanin
Outputs: strictosidine + H2O
Takes place in: cytosol
Enzyme or catalyst: strictosidine synthase, strictosidine synthase activity (EC 3.5.99.13)
Where:
  strictosidine = 3alpha(S)-strictosidine
  strictosidine synthase = any of C.cajan_25268, Homologues of strictosidine synthase (LOC_OS10G39710.1), Homologues of strictosidine synthase (LOC_OS03G53950.1), C.cajan_13427, C.cajan_33671, C.cajan_30146
  Homologues of strictosidine synthase (LOC_OS10G39710.1) = any of C.cajan_43715, C.cajan_31732
  Homologues of strictosidine synthase (LOC_OS03G53950.1) = any of C.cajan_38395, C.cajan_32960

Members (11): C.cajan_13427, C.cajan_16453, C.cajan_25268, C.cajan_30146, C.cajan_31732, C.cajan_32960, C.cajan_33671, C.cajan_38395, C.cajan_39332, C.cajan_43715, C.cajan_45108